Organism: Oryza sativa Japonica Group
Source: MapMan bin assignment (MapMan store resource 541)

Subgroup 1 (1):
LOC4346315

N-acetylglucosamine transferase (2):
LOC107276395, LOC107277461

Subgroup 3 (1):
LOC4328429

Alpha-1,3-galactosyltransferase (1):
LOC4325021

MapMan bin: Protein modification > glycosylation > O-linked glycosylation > serine/threonine O-linked glycosylation
Identifier: 18.1.2.2
Parent bin: Protein modification > glycosylation > O-linked glycosylation
Child terms with annotated genes: Protein modification > glycosylation > O-linked glycosylation > serine/threonine O-linked glycosylation > O-fucosyltransferase (SPY) (1); Protein modification > glycosylation > O-linked glycosylation > serine/threonine O-linked glycosylation > N-acetylglucosamine transferase (SEC) (2); Protein modification > glycosylation > O-linked glycosylation > serine/threonine O-linked glycosylation > O-fucosyltransferase (OFT1) (1); Protein modification > glycosylation > O-linked glycosylation > serine/threonine O-linked glycosylation > serine alpha-1,3-galactosyltransferase (SGT1) (1)
